EMBL GEMs Legionella maceachernii ATCC 35300: Cofactor and Prosthetic Group Biosynthesis
Organism: Legionella maceachernii ATCC 35300
106 reactions and 92 genes.
The model file names no subsystems; reactions are grouped by the subsystem or pathway that their identifiers have in BiGG, VMH, KEGG or MetaCyc, so a group may be only a fragment of its pathway.

1. 4-aminobenzoate synthase, EC 4.1.3.38
   4-amino-4-deoxychorismate → 4-Aminobenzoate + H+ + Pyruvate  (cytosol)
   Genes: WP_058451612.1 or WP_058453342.1

2. Dihydropteroate synthase, EC 2.5.1.15
   4-Aminobenzoate + 6-hydroxymethyl-dihydropterin pyrophosphate → Dihydropteroate + Diphosphate  (cytosol)
   Genes: WP_058451942.1

3. Dihydrofolate synthase, EC 6.3.2.17
   ATP + Dihydropteroate + L-Glutamate → ADP + 7,8-Dihydrofolate + H+ + Phosphate  (cytosol)
   Genes: WP_058452307.1

4. Dihydrofolate reductase, EC 1.5.1.3
   7,8-Dihydrofolate + H+ + NADPH ⇌ NADP+ + 5,6,7,8-Tetrahydrofolate  (cytosol)
   Genes: WP_058451089.1 or WP_058453576.1

5. 1-deoxy-D-xylulose 5-phosphate synthase, EC 2.2.1.7
   Glyceraldehyde 3-phosphate + H+ + Pyruvate → CO2 + 1-deoxy-D-xylulose 5-phosphate  (cytosol)

6. Pyridoxine 5'-phosphate synthase
   1-deoxy-D-xylulose 5-phosphate + NAD+ + O-Phospho-4-hydroxy-L-threonine → CO2 + H+ + 2 H2O + NADH + Pyridoxine 5'-phosphate + Phosphate  (cytosol)
   Genes: WP_058451090.1 and WP_058453158.1

7. Pyridoxine 5'-phosphate oxidase, EC 1.4.3.5
   O2 + Pyridoxine 5'-phosphate → Hydrogen peroxide + Pyridoxal 5'-phosphate  (cytosol)
   Genes: WP_058451884.1 or WP_058452654.1 or WP_058452846.1 or WP_058452977.1

8. D-alanine transaminase
   D-Alanine + Pyridoxal 5'-phosphate → Pyridoxamine 5'-phosphate + Pyruvate  (cytosol)
   Genes: WP_058451253.1 or WP_058451854.1 or (WP_058451253.1 and WP_058451854.1)

9. Hypothetical enyme, EC 3.1.3.74
   H2O + Pyridoxamine 5'-phosphate → Phosphate + Pyridoxamine  (cytosol)

10. Pyridoxamine 5'-phosphate oxidase, EC 1.4.3.5
   H2O + O2 + Pyridoxamine 5'-phosphate → Hydrogen peroxide + Ammonium + Pyridoxal 5'-phosphate  (cytosol)
   Genes: WP_058451884.1 or WP_058452654.1 or WP_058452846.1 or WP_058452977.1

11. Alanine transaminase
   L-Alanine + Pyridoxal 5'-phosphate → Pyridoxamine 5'-phosphate + Pyruvate  (cytosol)
   Genes: WP_058451253.1 or WP_058451854.1 or (WP_058451253.1 and WP_058451854.1)

12. Thiazole phosphate synthesis
   ATP + L-Cysteine + 1-deoxy-D-xylulose 5-phosphate + L-Tyrosine → 4-Methyl-5-(2-phosphoethyl)-thiazole + L-Alanine + AMP + CO2 + H+ + H2O + Diphosphate + 4-Hydroxy-benzyl alcohol  (cytosol)
   Genes: WP_058451269.1 or WP_058453587.1

13. Thiamine-phosphate diphosphorylase, EC 2.5.1.3
   2-Methyl-4-amino-5-hydroxymethylpyrimidine diphosphate + 4-Methyl-5-(2-phosphoethyl)-thiazole + H+ → Diphosphate + Thiamin monophosphate  (cytosol)
   Genes: WP_058453586.1

14. Thiamine-phosphate kinase, EC 2.7.4.16
   ATP + Thiamin monophosphate → ADP + Thiamine diphosphate  (cytosol)
   Genes: WP_058451269.1

15. S-adenosylmethione:2-demthylmenaquinole methyltransferase (menaquinone 8), EC 2.1.1.163
   2-Demethylmenaquinol 8 + S-Adenosyl-L-methionine → S-Adenosyl-L-homocysteine + H+ + Menaquinol 8  (cytosol)
   Genes: WP_058453380.1

16. Aspartate 1-decarboxylase, EC 4.1.1.15
   L-Aspartate + H+ → Beta-Alanine + CO2  (cytosol)
   Genes: WP_058453801.1

17. Pantothenate synthase, EC 6.3.2.1
   Beta-Alanine + ATP + (R)-Pantoate → AMP + H+ + (R)-Pantothenate + Diphosphate  (cytosol)
   Genes: WP_058451962.1

18. Pantothenate kinase, EC 2.7.1.33
   ATP + (R)-Pantothenate → D-4'-Phosphopantothenate + ADP + H+  (cytosol)
   Genes: WP_058452494.1

19. Phosphopantothenate-cysteine ligase, EC 6.3.2.5
   D-4'-Phosphopantothenate + CTP + L-Cysteine → N-((R)-4-Phosphopantothenoyl)-L-cysteine + CMP + H+ + Diphosphate  (cytosol)
   Genes: WP_058452172.1

20. Phosphopantothenoylcysteine decarboxylase, EC 4.1.1.36
   N-((R)-4-Phosphopantothenoyl)-L-cysteine + H+ → CO2 + Pantetheine 4'-phosphate  (cytosol)
   Genes: WP_058452172.1

21. Pantetheine-phosphate adenylyltransferase, EC 2.7.7.3
   ATP + H+ + Pantetheine 4'-phosphate → Dephospho-CoA + Diphosphate  (cytosol)
   Genes: WP_058451878.1

22. Dephospho-CoA kinase, EC 2.7.1.24
   ATP + Dephospho-CoA → ADP + CoA + H+  (cytosol)
   Genes: WP_058452824.1 or WP_058453654.1

23. L-aspartate oxidase
   L-Aspartate + Ubiquinone-8 → H+ + Iminoaspartate + Ubiquinol-8  (cytosol)
   Genes: WP_058451045.1

24. Quinolinate synthase, EC 2.5.1.72
   Dihydroxyacetone phosphate + Iminoaspartate → 2 H2O + Phosphate + Quinolinate  (cytosol)
   Genes: WP_058451044.1

25. Nicotinate-nucleotide diphosphorylase (carboxylating), EC 2.4.2.19
   2 H+ + 5-Phospho-alpha-D-ribose 1-diphosphate + Quinolinate → CO2 + Nicotinate D-ribonucleotide + Diphosphate  (cytosol)
   Genes: WP_058451056.1

26. L-aspartate oxidase, EC 1.5.99
   L-Aspartate + Fumarate → H+ + Iminoaspartate + Succinate  (cytosol)
   Genes: WP_058451045.1

27. L-aspartate oxidase, EC 1.4.3.16
   L-Aspartate + O2 → H+ + Hydrogen peroxide + Iminoaspartate  (cytosol)
   Genes: WP_058451045.1

28. Biotin synthase (ala-L producing)
   L-Cysteine + Dethiobiotin → L-Alanine + Biotin + 2 H+  (cytosol)
   Genes: WP_058452828.1

29. Biotin synthase, EC 2.8.1.6
   Dethiobiotin + 2 Sulfur ⇌ Biotin + Hydrogen sulfide  (cytosol)

30. Biotin synthase, EC 2.8.1.6
   S-Adenosyl-L-methionine + Dethiobiotin + Sulfur → Biotin + 5'-Deoxyadenosine + H+ + L-Methionine  (cytosol)
   Genes: WP_058452828.1

31. 5'-deoxyadenosine nuclosidase
   5'-Deoxyadenosine + H2O → 5'-deoxyribose + Adenine  (cytosol)

32. 3,4-Dihydroxy-2-butanone-4-phosphate synthase, EC 4.1.99.12
   D-Ribulose 5-phosphate → 3,4-dihydroxy-2-butanone 4-phosphate + Formate + H+  (cytosol)
   Genes: WP_058452801.1 or WP_058452937.1 or WP_078767310.1

33. Riboflavin synthase, EC 2.5.1.78
   4-(1-D-Ribitylamino)-5-aminouracil + 3,4-dihydroxy-2-butanone 4-phosphate → 6,7-Dimethyl-8-(1-D-ribityl)lumazine + 2 H2O + Phosphate  (cytosol)
   Genes: WP_058452936.1 and WP_058453830.1

34. Riboflavin synthase, EC 2.5.1.9
   2 6,7-Dimethyl-8-(1-D-ribityl)lumazine → 4-(1-D-Ribitylamino)-5-aminouracil + Riboflavin  (cytosol)
   Genes: WP_058453830.1 or (WP_058452936.1 and WP_058453830.1)

35. Riboflavin kinase, EC 2.7.1.26
   ATP + Riboflavin → ADP + FMN + H+  (cytosol)
   Genes: WP_058452540.1

36. FMN adenylyltransferase, EC 2.7.7.2
   ATP + FMN + H+ → FAD + Diphosphate  (cytosol)
   Genes: WP_058452540.1

37. 1,4-dihydroxy-2-napthoyl-CoA synthase
   H+ + O-Succinylbenzoyl-CoA → 1,4-dihydroxy-2-napthoyl-CoA + H2O  (cytosol)

38. 1,4-dihydroxy-2-napthoyl-CoA thioesterase
   1,4-dihydroxy-2-napthoyl-CoA + H2O → CoA + 1,4-Dihydroxy-2-naphthoate + H+  (cytosol)
   Genes: WP_058453854.1

39. 1,4-dihydroxy-2-naphthoate octaprenyltransferase
   1,4-Dihydroxy-2-naphthoate + All-trans-Octaprenyl diphosphate → 2-Demethylmenaquinone 8 + CO2 + H+ + Diphosphate  (cytosol)

40. S-adenosylmethione:2-demethylmenaquinone methyltransferase
   2-Demethylmenaquinone 8 + S-Adenosyl-L-methionine → S-Adenosyl-L-homocysteine + H+ + Menaquinone 8  (cytosol)
   Genes: WP_058453380.1

41. L-aspartate oxidase
   L-Aspartate + Menaquinone 8 → H+ + Iminoaspartate + Menaquinol 8  (cytosol)
   Genes: WP_058451045.1

42. Erythrose 4-phosphate dehydrogenase, EC 1.2.1.72
   D-Erythrose 4-phosphate + H2O + NAD+ ⇌ 4-Phospho-D-erythronate + 2 H+ + NADH  (cytosol)

43. Erythronate 4-phosphate (4per) dehydrogenase, EC 1.1.1.290
   4-Phospho-D-erythronate + NAD+ ⇌ H+ + NADH + 2-Oxo-3-hydroxy-4-phosphobutanoate  (cytosol)
   Genes: WP_058452503.1

44. O-Phospho-4-hydroxy-L-threonine:2-oxoglutarate aminotransferase, EC 2.6.1.52
   L-Glutamate + 2-Oxo-3-hydroxy-4-phosphobutanoate ⇌ 2-Oxoglutarate + O-Phospho-4-hydroxy-L-threonine  (cytosol)
   Genes: WP_058451321.1

45. FAD reductase, EC 1.5.1.45
   FAD + H+ + NADH → FADH2 + NAD+  (cytosol)
   Genes: WP_058453669.1

46. Fe(III) reduction
   FADH2 + 2 Fe3+ → FAD + 2 Fe2+ + 2 H+  (cytosol)
   Genes: WP_058453669.1

47. Ferrochelatase, EC 4.99.1.1
   Fe2+ + Protoporphyrin → 2 H+ + Protoheme  (cytosol)
   Genes: WP_058450919.1

48. Heme O synthase, EC 2.5.1.-
   Farnesyl diphosphate + H2O + Protoheme → Heme O + Diphosphate  (cytosol)
   Genes: WP_058450950.1

49. ISC [2Fe-2S] Synthesis II
   FADH2 + 2 Fe2+ + 2 IscS with bound sulfur + IscU with bound [2Fe-2S] cluster → FAD + 6 H+ + 2 IscS sulfur acceptor protein + IscU with two bound [2Fe-2S] clusters  (cytosol)

50. ISC Cysteine desulfuration
   L-Cysteine + IscS sulfur acceptor protein → L-Alanine + IscS with bound sulfur  (cytosol)
   Genes: WP_058452576.1

51. ISC [2Fe-2S] regeneration
   [2Fe-1S] desulfurated iron-sulfur cluster + IscS with bound sulfur + IscU scaffold protein → 4 H+ + IscS sulfur acceptor protein + IscU with bound [2Fe-2S] cluster  (cytosol)
   Genes: WP_058452491.1 and WP_058452576.1

52. ISC [2Fe-2S] Transfer
   4 H+ + IscU with bound [2Fe-2S] cluster → [2Fe-2S] iron-sulfur cluster + IscU scaffold protein  (cytosol)
   Genes: WP_058452491.1 and WP_058452492.1

53. Biotin synthase
   [2Fe-2S] iron-sulfur cluster + S-Adenosyl-L-methionine + Dethiobiotin → [2Fe-1S] desulfurated iron-sulfur cluster + Biotin + 5'-Deoxyadenosine + H+ + L-Methionine  (cytosol)
   Genes: WP_058452828.1

54. ISC [4Fe-4S] Reduction
   FADH2 + 2 H+ + IscU with two bound [2Fe-2S] clusters → FAD + IscU with bound [4Fe-4S] cluster  (cytosol)
   Genes: WP_058452491.1

55. ISC [4Fe-4S] Transfer
   4 H+ + IscU with bound [4Fe-4S] cluster → [4Fe-4S] iron-sulfur cluster + IscU scaffold protein  (cytosol)
   Genes: WP_058452491.1 and WP_058452492.1

56. Lipoate synthase
   [4Fe-4S] iron-sulfur cluster + 2 S-Adenosyl-L-methionine + H+ + NAD+ + Octanoate (protein bound) → [2Fe-2S] iron-sulfur cluster + 2 5'-Deoxyadenosine + 2 Fe2+ + Lipoate (protein bound) + 2 L-Methionine + NADH  (cytosol)
   Genes: WP_058451505.1

57. GDP diphosphokinase, EC 2.7.6.5
   ATP + GDP → AMP + H+ + Guanosine 3',5'-bis(diphosphate)  (cytosol)
   Genes: WP_058452320.1 or WP_078767314.1

58. Guanosine-3',5'-bis(diphosphate) 3'-diphosphatase, EC 3.1.7.2
   H2O + Guanosine 3',5'-bis(diphosphate) → GDP + Diphosphate  (cytosol)
   Genes: WP_078767314.1

59. Gamma-glutamylcysteine synthetase, EC 6.3.2.2
   ATP + L-Cysteine + L-Glutamate → ADP + Gamma-L-Glutamyl-L-cysteine + H+ + Phosphate  (cytosol)

60. Glutathione synthetase, EC 6.3.2.3
   ATP + Gamma-L-Glutamyl-L-cysteine + Glycine → ADP + Reduced glutathione + H+ + Phosphate  (cytosol)
   Genes: WP_058453312.1

61. Formaldehyde glutathione ligase (spontaneous), EC 4.4.1.22
   Formaldehyde + Reduced glutathione ⇌ Hydroxymethylglutathione  (cytosol)
   Genes: none (spontaneous)

62. Formaldehyde dehydrogenase, EC 1.1.1, 1.1.1.284
   Hydroxymethylglutathione + NAD+ ⇌ S-Formylglutathione + H+ + NADH  (cytosol)
   Genes: WP_058453323.1

63. S-Formylglutathione hydralase, EC 3.1.2.12
   S-Formylglutathione + H2O → Formate + Reduced glutathione + H+  (cytosol)
   Genes: WP_058453324.1

64. Glutathione oxidoreductase, EC 1.8.1.7
   Oxidized glutathione + H+ + NADPH ⇌ 2 Reduced glutathione + NADP+  (cytosol)
   Genes: WP_058452141.1

65. Glutathione hydralase (periplasmic), EC 3.4.19, 3.4.19.13
   Reduced glutathione + H2O → Cys-Gly + L-Glutamate  (periplasm)
   Genes: WP_058451877.1

66. GTP cyclohydrolase I, EC 3.5.4.16
   GTP + H2O → 2-Amino-4-hydroxy-6-(erythro-1,2,3-trihydroxypropyl)dihydropteridine triphosphate + Formate + H+  (cytosol)
   Genes: WP_058451917.1

67. Dihydroneopterin triphosphate pyrophosphatase, EC 3.6.1.67
   2-Amino-4-hydroxy-6-(erythro-1,2,3-trihydroxypropyl)dihydropteridine triphosphate + H2O → Dihydroneopterin monophosphate + H+ + Diphosphate  (cytosol)
   Genes: WP_058451722.1 or WP_058452274.1 or WP_058452332.1 or WP_058452582.1

68. Dihydroneopterin monophosphate dephosphorylase, EC 3.6.1.-
   Dihydroneopterin monophosphate + H2O → Dihydroneopterin + Phosphate  (cytosol)
   Genes: WP_058451722.1 or WP_058452274.1

69. Dihydroneopterin aldolase reversible, EC 4.1.2.25
   Dihydroneopterin ⇌ 6-hydroxymethyl dihydropterin + Glycolaldehyde  (cytosol)
   Genes: WP_058453456.1

70. 6-hydroxymethyl-dihydropterin pyrophosphokinase, EC 2.7.6.3
   6-hydroxymethyl dihydropterin + ATP → 6-hydroxymethyl-dihydropterin pyrophosphate + AMP + H+  (cytosol)
   Genes: WP_058451758.1

71. GTP cyclohydrolase II (25drapp), EC 3.5.4.25
   GTP + 3 H2O → 2,5-Diamino-6-(ribosylamino)-4-(3H)-pyrimidinone 5'-phosphate + Formate + 2 H+ + Diphosphate  (cytosol)
   Genes: WP_058452937.1 or WP_078767310.1

72. Diaminohydroxyphosphoribosylaminopryrimidine deaminase (25drapp), EC 3.5.4.26
   2,5-Diamino-6-(ribosylamino)-4-(3H)-pyrimidinone 5'-phosphate + H+ + H2O → 5-Amino-6-(5'-phosphoribosylamino)uracil + Ammonium  (cytosol)
   Genes: WP_058452935.1

73. 5-amino-6-(5-phosphoribosylamino)uracil reductase, EC 1.1.1.193
   5-Amino-6-(5'-phosphoribosylamino)uracil + H+ + NADPH → 5-Amino-6-(5'-phosphoribitylamino)uracil + NADP+  (cytosol)
   Genes: WP_058452935.1

74. Pyrimidine phosphatase, EC 3.1.3.-
   5-Amino-6-(5'-phosphoribitylamino)uracil + H2O → 4-(1-D-Ribitylamino)-5-aminouracil + Phosphate  (cytosol)

75. GTP diphosphokinase, EC 2.7.6.5
   ATP + GTP → AMP + Guanosine 3'-diphosphate 5'-triphosphate + H+  (cytosol)
   Genes: WP_058452320.1

76. Guanosine 3'-diphosphate 5'-triphosphate 3'-diphosphatase, EC 3.1.7.2
   Guanosine 3'-diphosphate 5'-triphosphate + H2O → GTP + Diphosphate  (cytosol)
   Genes: WP_078767314.1

77. Hydroxymethylpyrimidine kinase (ATP), EC 2.7.1.49
   4-Amino-5-hydroxymethyl-2-methylpyrimidine + ATP → 4-Amino-2-methyl-5-phosphomethylpyrimidine + ADP + H+  (cytosol)
   Genes: WP_058452093.1 or WP_058452449.1

78. Phosphomethylpyrimidine kinase, EC 2.7.4.7
   4-Amino-2-methyl-5-phosphomethylpyrimidine + ATP → 2-Methyl-4-amino-5-hydroxymethylpyrimidine diphosphate + ADP  (cytosol)
   Genes: WP_058452093.1

79. Isopentenyl-diphosphate D-isomerase, EC 5.3.3.2
   Isopentenyl diphosphate ⇌ Dimethylallyl diphosphate  (cytosol)
   Genes: WP_058452713.1

80. Dimethylallyltranstransferase, EC 2.5.1.1
   Dimethylallyl diphosphate + Isopentenyl diphosphate → Geranyl diphosphate + Diphosphate  (cytosol)
   Genes: WP_058450871.1

81. Geranyltranstransferase, EC 2.5.1.10
   Geranyl diphosphate + Isopentenyl diphosphate → Farnesyl diphosphate + Diphosphate  (cytosol)
   Genes: WP_058450871.1

82. Octaprenyl pyrophosphate synthase, EC 2.5.1.90
   Farnesyl diphosphate + 5 Isopentenyl diphosphate → All-trans-Octaprenyl diphosphate + 5 Diphosphate  (cytosol)
   Genes: WP_058450882.1

83. Hydroxybenzoate octaprenyltransferase, EC 2.5.1.39
   4-Hydroxybenzoate + All-trans-Octaprenyl diphosphate → 3-Octaprenyl-4-hydroxybenzoate + Diphosphate  (cytosol)
   Genes: WP_078767351.1

84. Octaprenyl-hydroxybenzoate decarboxylase, EC 4.1.1.98
   3-Octaprenyl-4-hydroxybenzoate + H+ → 2-Octaprenylphenol + CO2  (cytosol)
   Genes: WP_058451900.1 or WP_058452262.1 or WP_058453668.1 or (WP_058452262.1 and WP_058453668.1)

85. 2-Octaprenylphenol hydroxylase
   2-Octaprenylphenol + 0.5 O2 → 2-Octaprenyl-6-hydroxyphenol  (cytosol)
   Genes: WP_058453382.1

86. Undecaprenyl diphosphate synthase, EC 2.5.1, 2.5.1.31, 2.5.1.
   Farnesyl diphosphate + 8 Isopentenyl diphosphate → 8 Diphosphate + Undecaprenyl diphosphate  (cytosol)
   Genes: WP_058453555.1

87. Lipoyl(octanoyl) transferase
   H+ + Octanoyl-ACP (n-C8:0ACP) → Acyl carrier protein + Octanoate (protein bound)  (cytosol)
   Genes: WP_058452335.1

88. 3-methyl-2-oxobutanoate hydroxymethyltransferase, EC 2.1.2.11
   3-Methyl-2-oxobutanoate + H2O + 5,10-Methylenetetrahydrofolate → 2-Dehydropantoate + 5,6,7,8-Tetrahydrofolate  (cytosol)
   Genes: WP_058451910.1

89. 2-dehydropantoate 2-reductase, EC 1.1.1.169
   2-Dehydropantoate + H+ + NADPH → NADP+ + (R)-Pantoate  (cytosol)

90. NAD diphosphatase, EC 3.6.1.9
   H2O + NAD+ → AMP + 2 H+ + NMN  (cytosol)
   Genes: WP_058451079.1

91. Nicotinamide-nucleotide adenylyltransferase, EC 2.7.7.18
   ATP + H+ + NMN → NAD+ + Diphosphate  (cytosol)
   Genes: WP_058452310.1

92. NAD kinase, EC 2.7.1.23
   ATP + NAD+ → ADP + H+ + NADP+  (cytosol)
   Genes: WP_058450995.1

93. NAD synthase (nh3), EC 6.3.1.5
   ATP + Deamino-NAD+ + Ammonium → AMP + H+ + NAD+ + Diphosphate  (cytosol)
   Genes: WP_058451514.1

94. Nicotinamidase, EC 3.5.1.19
   H2O + Nicotinamide → Nicotinate + Ammonium  (cytosol)
   Genes: WP_058452052.1 or WP_058452956.1

95. Nicotinic acid mononucleotide pyrophosphorylase, EC 6.3.4.21
   ATP + H2O + Nicotinate + 5-Phospho-alpha-D-ribose 1-diphosphate → ADP + Nicotinate D-ribonucleotide + Phosphate + Diphosphate  (cytosol)
   Genes: WP_058452051.1

96. Pyridoxal kinase, EC 2.7.1.35
   ATP + Pyridoxal → ADP + H+ + Pyridoxal 5'-phosphate  (cytosol)

97. Coproporphyrinogen oxidase (O2 required), EC 1.3.3.3
   Coproporphyrinogen III + 2 H+ + O2 → 2 CO2 + 2 H2O + Protoporphyrinogen IX  (cytosol)
   Genes: WP_058450947.1 or WP_058451826.1

98. Protoporphyrinogen oxidase (aerobic), EC 1.3.3.4
   1.5 O2 + Protoporphyrinogen IX → 3 H2O + Protoporphyrin  (cytosol)
   Genes: WP_058451211.1 or WP_058451760.1

99. Oxygen Independent coproporphyrinogen-III oxidase, EC 1.3.99.22
   2 S-Adenosyl-L-methionine + Coproporphyrinogen III → 2 CO2 + 2 5'-Deoxyadenosine + 2 L-Methionine + Protoporphyrinogen IX  (cytosol)
   Genes: WP_058453515.1

100. Glutamate-1-semialdehyde aminotransferase, EC 5.4.3.8
   L-Glutamate 1-semialdehyde ⇌ 5-Amino-4-oxopentanoate  (cytosol)
   Genes: WP_058451762.1

101. Porphobilinogen synthase, EC 4.2.1.24
   2 5-Amino-4-oxopentanoate → H+ + 2 H2O + Porphobilinogen  (cytosol)
   Genes: WP_058452420.1

102. Hydroxymethylbilane synthase, EC 4.3.1.8
   H2O + 4 Porphobilinogen → Hydroxymethylbilane + 4 Ammonium  (cytosol)
   Genes: WP_058452624.1

103. Uroporphyrinogen-III synthase, EC 4.2.1.75
   Hydroxymethylbilane → H2O + Uroporphyrinogen III  (cytosol)
   Genes: WP_065240018.1

104. Uroporphyrinogen decarboxylase (uroporphyrinogen III), EC 4.1.1.37
   4 H+ + Uroporphyrinogen III → 4 CO2 + Coproporphyrinogen III  (cytosol)
   Genes: WP_058453249.1

105. Glutamyl-tRNA reductase, EC 1.2.1.70
   L-Glutamyl-tRNA(Glu) + H+ + NADPH → L-Glutamate 1-semialdehyde + NADP+ + TRNA (Glu)  (cytosol)
   Genes: WP_078767386.1

106. Glutamyl-tRNA synthetase, EC 6.1.1.24
   ATP + L-Glutamate + TRNA (Glu) → AMP + L-Glutamyl-tRNA(Glu) + Diphosphate  (cytosol)
   Genes: WP_058452358.1

Genes: WP_058451612.1, WP_058453342.1, WP_058451253.1, WP_058451854.1, WP_058453380.1, WP_058452935.1, WP_058453801.1, WP_058451045.1, WP_058452828.1, WP_058450947.1, WP_058451826.1, WP_058453515.1, WP_058452801.1, WP_058452937.1, WP_078767310.1, WP_058451089.1, WP_058453576.1, WP_058452307.1, WP_058453854.1, WP_058453456.1, WP_058451942.1, WP_058450871.1, WP_058451722.1, WP_058452274.1, WP_058452332.1, WP_058452582.1, WP_058452824.1, WP_058453654.1, WP_058453669.1, WP_058453323.1, WP_058450919.1, WP_058452540.1, WP_058451762.1, WP_058452320.1, WP_078767314.1, WP_078767386.1, WP_058452358.1, WP_058452141.1, WP_058451877.1, WP_058453312.1, WP_058451917.1, WP_078767351.1, WP_058450950.1, WP_058452624.1, WP_058452093.1, WP_058452449.1, WP_058451758.1, WP_058452491.1, WP_058452576.1, WP_058452492.1, WP_058452713.1, WP_058452335.1, WP_058451505.1, WP_058451910.1, WP_058451079.1, WP_058450995.1, WP_058451514.1, WP_058452051.1, WP_058452310.1, WP_058452052.1, WP_058452956.1, WP_058451056.1, WP_058450882.1, WP_058451321.1, WP_058451900.1, WP_058452262.1, WP_058453668.1, WP_058453382.1, WP_058451962.1, WP_058451884.1, WP_058452654.1, WP_058452846.1, WP_058452977.1, WP_058451090.1, WP_058453158.1, WP_058452503.1, WP_058452494.1, WP_058452420.1, WP_058452172.1, WP_058451211.1, WP_058451760.1, WP_058451878.1, WP_058451044.1, WP_058452936.1, WP_058453830.1, WP_058453324.1, WP_058451269.1, WP_058453587.1, WP_058453586.1, WP_058453555.1, WP_065240018.1, WP_058453249.1